Ubiquinone biosynthesis in Acinetobacter vivianii

Class: Cofactor biosynthesis. Proteins placed by automatic annotation (unreviewed entries).

Member: chorismate lyase (EC 4.1.3.40). Genes: ubiC (F892_02604, N9NQ68)
  chorismate = 4-hydroxybenzoate + pyruvate [RHEA:16505]
Member: 4-hydroxybenzoate polyprenyltransferase (EC 2.5.1.39). Genes: ubiA (F892_02603, N9NQL4)
  all-trans-octaprenyl diphosphate + 4-hydroxybenzoate = 4-hydroxy-3-(all-trans-octaprenyl)benzoate + diphosphate [RHEA:27782]
Member: 2-methoxy-6-polyprenyl-1,4-benzoquinol methylase (EC 2.1.1.201); demethylmenaquinone methyltransferase (EC 2.1.1.163). Genes: ubiE (F892_00347, N9QBD5)
  a 2-methoxy-6-(all-trans-polyprenyl)benzene-1,4-diol + S-adenosyl-L-methionine = a 5-methoxy-2-methyl-3-(all-trans-polyprenyl)benzene-1,4-diol + S-adenosyl-L-homocysteine + H(+) [RHEA:28286]
  a 2-demethylmenaquinol + S-adenosyl-L-methionine = a menaquinol + S-adenosyl-L-homocysteine + H(+) [RHEA:42640]
Member: 3-demethylubiquinol 3-O-methyltransferase (EC 2.1.1.64); 2-polyprenyl-6-hydroxyphenol methylase (EC 2.1.1.222). Genes: ubiG (F892_00646, N9NS88)
  a 3-demethylubiquinol + S-adenosyl-L-methionine = a ubiquinol + S-adenosyl-L-homocysteine + H(+) [RHEA:44380]
  a 3-(all-trans-polyprenyl)benzene-1,2-diol + S-adenosyl-L-methionine = a 2-methoxy-6-(all-trans-polyprenyl)phenol + S-adenosyl-L-homocysteine + H(+) [RHEA:31411]
Member: 3-demethoxyubiquinol 3-hydroxylase (EC 1.14.99.60). Genes: coq7 (F892_02076, N9NNY2)
  a 5-methoxy-2-methyl-3-(all-trans-polyprenyl)benzene-1,4-diol + AH2 + O2 = a 3-demethylubiquinol + A + H2O [RHEA:50908]
Other members. Genes: F892_02647 (N9Q0B6), F892_02648 (N9Q8Z0)
